A KEGG organism pathway
Organism: Corynebacterium suedekumii (Prokaryotes > Bacteria > Actinomycetota > Corynebacterium)
The steps and any description are KEGG's general ones. This genome's genes are matched to them by orthology.
Only part of this genome's gene assignments is listed here.

Reaction sequence 1 (genes listed for only part of it)
(1) Nitrate => Nitrite. Nitrite + Acceptor + H2O <=> Nitrate + Reduced acceptor (R00798, EC 1.7.99.-). Catalysed by nitrate reductase / nitrite oxidoreductase, alpha subunit: QP029_09635; nitrate reductase / nitrite oxidoreductase, beta subunit: narH (QP029_09630); nitrate reductase gamma subunit: narI (QP029_09620). Alternatively: Nitrate + Hydroquinone <=> Nitrite + Quinone + H2O (R09497, EC 1.7.5.1). Catalysed by nitrate reductase / nitrite oxidoreductase, alpha subunit: QP029_09635; nitrate reductase / nitrite oxidoreductase, beta subunit: narH; nitrate reductase gamma subunit: narI.
(2) Nitrite => Ammonia. Reaction R00787 or R05712.

Further reactions
* Ammonia => L-Glutamine. ATP + L-Glutamate + Ammonia <=> ADP + Orthophosphate + L-Glutamine (R00253, EC 6.3.1.2). Catalysed by glutamine synthetase: glnA (QP029_13335), glnA (QP029_13385), glnA (QP029_13475).
* L-Glutamate <=> Ammonia. L-Glutamate + NADP+ + H2O <=> 2-Oxoglutarate + Ammonia + NADPH + H+ (R00248, EC 1.4.1.13, 1.4.1.4). Catalysed by glutamate dehydrogenase (NADP+): gdhA (QP029_12770); glutamate synthase (NADPH) large chain: gltB (QP029_04625).
* L-Glutamine => L-Glutamate. 2 L-Glutamate + NADP+ <=> L-Glutamine + 2-Oxoglutarate + NADPH + H+ (R00114, EC 1.4.1.13). Catalysed by glutamate synthase (NADPH) large chain: gltB.

Other genes on the map
* QP029_09640: nitrate/nitrite transporter [K02575]
* QP029_10090: ABC transporter substrate-binding protein [K15576]
* QP029_10085: ABC transporter permease [K15577]

The pathway described above: Nitrogen metabolism - Corynebacterium suedekumii
KEGG pathway csue00910
Class: Metabolism > Energy metabolism
